MapMan bin: Lipid metabolism > glycerolipid biosynthesis > triacylglycerol > phospholipid:diacylglycerol acyltransferase activities
Species: Calamus simplicifolius
Database: MapMan bin assignment (PLAZA 5.0)
Identifier: 5.2.3.2
Parent bin: Lipid metabolism > glycerolipid biosynthesis > triacylglycerol
Child terms with annotated genes: Lipid metabolism > glycerolipid biosynthesis > triacylglycerol > phospholipid:diacylglycerol acyltransferase activities > phospholipid:diacylglycerol acyltransferase (PDAT) (1)

Lipid metabolism > glycerolipid biosynthesis > triacylglycerol > phospholipid:diacylglycerol acyltransferase activities > phospholipid:diacylglycerol acyltransferase (PDAT) (1):
CALSI_Maker00014615
